# Cell wall organisation > sporopollenin > biosynthesis > medium-chain fatty acid hydroxylase (DEX2)

Organism: Lotus japonicus
Source: MapMan bin assignment (MapMan store resource 543)

Genes assigned to this bin (1):
- lotjagi3g1v0042600

Identifier: 21.8.1.7
Parent bin: Cell wall organisation > sporopollenin > biosynthesis
